EMBL GEMs Litoreibacter albidus DSM 26922: Histidine metabolism
Organism: Litoreibacter albidus DSM 26922
11 reactions and 15 genes.
The model file names no subsystems; reactions are grouped by the subsystem or pathway that their identifiers have in BiGG, VMH, KEGG or MetaCyc, so a group may be only a fragment of its pathway.

1. N-Formyl-L-glutamate amidohydrolase (NFORGLUAH), EC 3.5.1.68
   H2O + N-Formyl-L-glutamate -> Formate + L-Glutamate + 2 H+  (cytosol)
   Genes: WP_089947544.1

2. Histidinol-phosphate transaminase (HSTPT), EC 2.6.1.9
   L-Glutamate + 3-(Imidazol-4-yl)-2-oxopropyl phosphate -> 2-Oxoglutarate + L-Histidinol phosphate  (cytosol)
   Genes: WP_089943324.1 or WP_089945606.1

3. Histidinol-phosphatase (HISTP), EC 3.1.3.15
   H2O + L-Histidinol phosphate -> L-Histidinol + Phosphate  (cytosol)
   Genes: WP_089948030.1

4. Histidinol dehydrogenase (HISTD), EC 1.1.1.23
   H2O + L-Histidinol + 2 NAD+ -> 3 H+ + L-Histidine + 2 NADH  (cytosol)
   Genes: WP_089944779.1 or WP_089947590.1 or WP_089947692.1

5. Phosphoribosylpyrophosphate synthetase (PRPPS), EC 2.7.6.1
   ATP + Alpha-D-Ribose 5-phosphate <-> AMP + H+ + 5-Phospho-alpha-D-ribose 1-diphosphate  (cytosol)
   Genes: WP_089943363.1

6. ATP phosphoribosyltransferase (ATPPRT), EC 2.4.2.17
   ATP + 5-Phospho-alpha-D-ribose 1-diphosphate -> Diphosphate + 1-(5-Phosphoribosyl)-ATP  (cytosol)
   Genes: WP_089947216.1

7. Phosphoribosyl-ATP pyrophosphatase (PRATPP), EC 3.6.1.31
   H2O + 1-(5-Phosphoribosyl)-ATP -> H+ + Diphosphate + 1-(5-Phosphoribosyl)-AMP  (cytosol)
   Genes: WP_089946729.1 or WP_089947758.1

8. Phosphoribosyl-AMP cyclohydrolase (PRAMPC), EC 3.5.4.19
   H2O + 1-(5-Phosphoribosyl)-AMP -> 1-(5-Phosphoribosyl)-5-[(5-phosphoribosylamino)methylideneamino]imidazole-4-carboxamide  (cytosol)
   Genes: WP_089946729.1 or WP_089947758.1

9. 1-(5-phosphoribosyl)-5-[(5-phosphoribosylamino)methylideneamino)imidazole-4-carboxamide isomerase (PRMICI), EC 5.3.1.16
   1-(5-Phosphoribosyl)-5-[(5-phosphoribosylamino)methylideneamino]imidazole-4-carboxamide <-> 5-[(5-phospho-1-deoxyribulos-1-ylamino)methylideneamino]-1-(5-phosphoribosyl)imidazole-4-carboxamide  (cytosol)
   Genes: WP_089947761.1

10. Imidazole-glycerol-3-phosphate synthase (IG3PS), EC 4.1.3.-
   L-Glutamine + 5-[(5-phospho-1-deoxyribulos-1-ylamino)methylideneamino]-1-(5-phosphoribosyl)imidazole-4-carboxamide -> 5-Amino-1-(5-Phospho-D-ribosyl)imidazole-4-carboxamide + D-erythro-1-(Imidazol-4-yl)glycerol 3-phosphate + L-Glutamate + H+  (cytosol)
   Genes: WP_089947759.1 and WP_089947763.1

11. Imidazoleglycerol-phosphate dehydratase (IGPDH), EC 4.2.1.19
   D-erythro-1-(Imidazol-4-yl)glycerol 3-phosphate -> H2O + 3-(Imidazol-4-yl)-2-oxopropyl phosphate  (cytosol)
   Genes: WP_089947764.1

Genes: WP_089947216.1, WP_089944779.1, WP_089947590.1, WP_089947692.1, WP_089948030.1, WP_089943324.1, WP_089945606.1, WP_089947759.1, WP_089947763.1, WP_089947764.1, WP_089947544.1, WP_089946729.1, WP_089947758.1, WP_089947761.1, WP_089943363.1